754.3 (emmamglass/ProbioticsAndWomensHealth): Propanoate metabolism
Organism: Pasteurella dagmatis
8 reactions and 10 genes.
The model file names no subsystems; reactions are grouped by the subsystem or pathway that their identifiers have in BiGG, VMH, KEGG or MetaCyc, so a group may be only a fragment of its pathway.
Identifiers like bhud:A6A11_07110 are KEGG genes, often of other species, which seem to stand in for this genome's matching genes.

- cis-2-Methylaconitate + H2O ⇌ Methylisocitrate in the cytosol. 2-Methylisocitrate Dehydratase (EC 4.2.1.99), encoded by pdag:4362423_01146.
- Glycerone-phosphate → 2-Oxopropanal + Phosphate in the cytosol. Glycerone-Phosphate Phosphate-Lyase (Methylglyoxal-Forming) (EC 4.2.3.3), encoded by pdag:4362423_00602.
- NADPH + H+ + 2-Oxopropanal ⇌ Acetol + NADP in the cytosol. R02528 (EC 1.1.1.-), encoded by pdag:4362423_01206.
- 1,2-Propanediol + NAD ⇌ L-Lactaldehyde + NADH + H+ in the cytosol. Propane-1,2-diol:NAD+ oxidoreductase (EC 1.1.1.77), encoded by pdag:4362423_01526.
- Acetate + Acetoacetyl-CoA ⇌ Acetyl-CoA + Acetoacetate in the cytosol. Acetoacetyl-CoA:acetate CoA-transferase (EC 2.8.3.-, 2.8.3.8), encoded by pdag:4362423_01901 or pdag:4362423_01902.
- Propionate + ATP ⇌ Propionyl phosphate + ADP in the cytosol. ATP:propanoate phosphotransferase (EC 2.7.2.1, 2.7.2.15), encoded by pdag:4362423_00700.
- Propionyl-CoA + Phosphate ⇌ CoA + Propionyl phosphate in the cytosol. PTAALT-RXN (EC 2.3.1.-, 2.3.1.222, 2.3.1.8), encoded by pdag:4362423_00699.
- CoA + 2-Oxobutyrate ⇌ Formate + Propionyl-CoA in the cytosol. 2-Oxobutanoate formate lyase (EC 2.3.1.-, 2.3.1.54), encoded by pdag:4362423_00369 or bhud:A6A11_07110.